Coenzyme metabolism > pyridoxalphosphate biosynthesis > salvage biosynthetic pathway > pyridoxal kinase (SNO1/SOS4)
Eragrostis curvula, MapMan bin assignment (PLAZA 5.0)

Identifier: 7.7.2.1
Parent bin: Coenzyme metabolism > pyridoxalphosphate biosynthesis > salvage biosynthetic pathway

Genes assigned to this bin (2):
- EJB05_54243
- EJB05_00572
